EMBL GEMs Pleomorphomonas koreensis DSM 23070: Inorganic Ion Transport and Metabolism
Organism: Pleomorphomonas koreensis DSM 23070
39 reactions and 27 genes.
The model file names no subsystems; reactions are grouped by the subsystem or pathway that their identifiers have in BiGG, VMH, KEGG or MetaCyc, so a group may be only a fragment of its pathway.

- Calcium [cytosol] + Sodium [periplasm] ⇌ Sodium [cytosol] + Calcium [periplasm]. Calcium / sodium antiporter (1:1), no gene assigned.
- H+ [cytosol] + 2 Chloride [periplasm] → 2 Chloride [cytosol] + H+ [periplasm]. Chloride transport out via proton antiport (2:1) (periplasm), encoded by WP_026782616.1.
- ATP [cytosol] + Cu2+ [cytosol] + H2O [cytosol] → ADP [cytosol] + H+ [cytosol] + Phosphate [cytosol] + Cu2+ [periplasm]. Copper (Cu+2) ABC transporter (periplasm) (EC 3.6.3.4), encoded by WP_026784281.1 or WP_053239844.1.
- Reduced FMN + Isethionic acid + O2 → FMN + Glycolaldehyde + H+ + H2O + Sulfite in the cytosol. FMNH2-dependent monooxygenase (EC 1.14.14.5), no gene assigned.
- Ethanesulfonate + Reduced FMN + O2 → Acetaldehyde + FMN + H+ + H2O + Sulfite in the cytosol. FMNH2-dependent monooxygenase (ethanesulfonate), no gene assigned.
- ATP [cytosol] + H2O [cytosol] + Hg2+ [cytosol] → ADP [cytosol] + H+ [cytosol] + Phosphate [cytosol] + Hg2+ [periplasm]. Mercury (Hg+2) ABC transporter (periplasm), encoded by WP_026784281.1.
- Hg2+ [cytosol] + H+ [periplasm] → H+ [cytosol] + Hg2+ [periplasm]. Mercury (Hg+2) transport out via proton antiport (periplasm), encoded by WP_084798366.1.
- Magnesium [periplasm] → Magnesium [cytosol]. Magnesium (+2) transport in via diffusion, encoded by WP_026783209.1.
- ATP [cytosol] + H2O [cytosol] + Magnesium [periplasm] → ADP [cytosol] + H+ [cytosol] + Magnesium [cytosol] + Phosphate [cytosol]. Magnesium (Mg+2) ABC transporter (ubtake, periplasm) (EC 3.6.3.2), encoded by WP_026782480.1.
- Mn2+ [cytosol] + H+ [periplasm] → H+ [cytosol] + Mn2+ [periplasm]. Manganese (Mn+2) transport out via proton antiport (periplasm), encoded by WP_084798366.1.
- ATP [cytosol] + H2O [cytosol] + Molybdate [periplasm] → ADP [cytosol] + H+ [cytosol] + Molybdate [cytosol] + Phosphate [cytosol]. Molybdate transport via ABC system (periplasm) (EC 3.6.3.29), encoded by (WP_026781934.1 and WP_026781935.1 and WP_026781936.1) or (WP_026781903.1 and WP_026781904.1 and WP_053239438.1 and WP_084798230.1).
- Nitrous oxide [periplasm] ⇌ Nitrous oxide [cytosol]. Nitrious oxide transport (diffusion), spontaneous (no gene).
- Sodium [cytosol] + H+ [periplasm] → H+ [cytosol] + Sodium [periplasm]. Sodium transport out via proton antiport (cytoplasm to periplasm), encoded by WP_036791440.1 or WP_053239806.1 or WP_053239881.1.
- Ammonium [periplasm] ⇌ Ammonium [cytosol]. Ammonia reversible transport (periplasm), encoded by WP_026785169.1 (can also be spontaneous).
- Nitrite [cytosol] + Nitrate [periplasm] → Nitrate [cytosol] + Nitrite [periplasm]. Nitrate transport in via nitrite antiport (periplasm), encoded by WP_026783577.1.
- H+ [periplasm] + Phosphate [periplasm] ⇌ H+ [cytosol] + Phosphate [cytosol]. Phosphate reversible transport via symport (periplasm), encoded by WP_036790531.1.
- ATP [cytosol] + H2O [cytosol] + Salmochelin-S4-Fe-III [periplasm] → ADP [cytosol] + H+ [cytosol] + Phosphate [cytosol] + Salmochelin-S4-Fe-III [cytosol]. Salmochelin S4 Fe III transport via ABC system periplasm, no gene assigned.
- FADH2 + 2 Salmochelin-S4-Fe-III → FAD + 2 Fe2+ + 2 H+ + 2 Salmochelin-S4 in the cytosol. Salmochelin S4 Fe III reduction Fe III unloading, no gene assigned.
- Fe2+ [cytosol] + H+ [periplasm] → H+ [cytosol] + Fe2+ [periplasm]. Iron (Fe+2) transport out via proton antiport (periplasm), encoded by WP_084798366.1.
- ATP [cytosol] + H2O [cytosol] + Fe2+ [periplasm] → ADP [cytosol] + Fe2+ [cytosol] + H+ [cytosol] + Phosphate [cytosol]. Iron (II) transport via ABC system (periplasm), encoded by WP_026784959.1.
- Fe2+ [periplasm] + H+ [periplasm] → Fe2+ [cytosol] + H+ [cytosol]. Iron (II) transport in via proton symport (periplasm), encoded by WP_053239865.1.
- H+ [periplasm] + Salmochelin-S4 [periplasm] → H+ [cytosol] + Salmochelin-S4 [extracellular space]. Salmochelin S4 transport secretion periplasm, no gene assigned.
- ATP [cytosol] + H2O [cytosol] + Sulfate [periplasm] → ADP [cytosol] + H+ [cytosol] + Phosphate [cytosol] + Sulfate [cytosol]. Sulfate transport via ABC system (periplasm) (EC 3.6.3.25), encoded by (WP_026781934.1 and WP_026781935.1 and WP_026781936.1) or (WP_026781903.1 and WP_026781904.1 and WP_053239438.1 and WP_084798230.1).
- ATP [cytosol] + H2O [cytosol] + Thiosulfate [periplasm] → ADP [cytosol] + H+ [cytosol] + Phosphate [cytosol] + Thiosulfate [cytosol]. Thiosulfate transport via ABC system (periplasm) (EC 3.6.3.25), encoded by WP_026781903.1 and WP_026781904.1 and WP_053239438.1 and WP_084798230.1.
- ATP [cytosol] + Cadmium [cytosol] + H2O [cytosol] → ADP [cytosol] + H+ [cytosol] + Phosphate [cytosol] + Cadmium [periplasm]. Cadmium (Cd+2) ABC transporter (periplasm) (EC 3.6.3.46), encoded by WP_026784281.1.
- Cadmium [periplasm] → Cadmium [cytosol]. Cadmium (+2) transport in via permease (no H+), no gene assigned.
- Cadmium [cytosol] + H+ [periplasm] → H+ [cytosol] + Cadmium [periplasm]. Cadmium (Cd+2) transport out via proton antiport (periplasm), encoded by WP_084798366.1.
- ATP [cytosol] + Co2+ [cytosol] + H2O [cytosol] → ADP [cytosol] + H+ [cytosol] + Phosphate [cytosol] + Co2+ [periplasm]. Cobalt (Co+2) ABC transporter (periplasm), encoded by WP_026784281.1.
- Co2+ [periplasm] → Co2+ [cytosol]. Cobalt transport in via permease (no H+), encoded by WP_026783209.1.
- Co2+ [cytosol] + H+ [periplasm] → H+ [cytosol] + Co2+ [periplasm]. Cobalt (Co+2) transport out via proton antiport (periplasm), encoded by WP_084798366.1.
- ATP [cytosol] + H2O [cytosol] + Potassium [periplasm] → ADP [cytosol] + H+ [cytosol] + Potassium [cytosol] + Phosphate [cytosol]. Potassium ABC transporter (periplasm) (EC 3.6.3.12), encoded by WP_012561356.1 and WP_026783613.1 and WP_026783615.1.
- Potassium [cytosol] + H+ [periplasm] → H+ [cytosol] + Potassium [periplasm]. Potassium transport out via proton antiport (periplasm), encoded by WP_026783077.1 or WP_036791440.1 or WP_084798463.1.
- H+ [periplasm] + Potassium [periplasm] → H+ [cytosol] + Potassium [cytosol]. Potassium transport in via proton symport (periplasm), encoded by WP_084798584.1.
- ATP [cytosol] + H2O [cytosol] + Nickel [cytosol] → ADP [cytosol] + H+ [cytosol] + Phosphate [cytosol] + Nickel [periplasm]. Nickle (Ni+2) ABC transporter (periplasm) (EC 3.6.3.24), encoded by WP_026784281.1.
- Nickel [periplasm] → Nickel [cytosol]. Nickel (+2) transport in via permease (no H+), encoded by WP_026783209.1.
- Nickel [cytosol] + H+ [periplasm] → H+ [cytosol] + Nickel [periplasm]. Nickle (Ni+2) transport out via proton antiport (periplasm), encoded by WP_084798366.1.
- ATP [cytosol] + H2O [cytosol] + Zinc [cytosol] → ADP [cytosol] + H+ [cytosol] + Phosphate [cytosol] + Zinc [periplasm]. Zinc (Zn+2) ABC transporter, efflux (periplasm) (EC 3.6.3.5), encoded by WP_026784281.1.
- Zinc [periplasm] → Zinc [cytosol]. Zinc transport in via permease (no H+), no gene assigned.
- Zinc [cytosol] + H+ [periplasm] → H+ [cytosol] + Zinc [periplasm]. Zinc (Zn+2) transport out via proton antiport (periplasm), encoded by WP_084798366.1.